Glycine, serine and threonine metabolism - Flavobacterium psychrophilum CSF259-93
KEGG pathway fpc00260
Organism: Flavobacterium psychrophilum CSF259-93 (Prokaryotes > Bacteria > Bacteroidota > Flavobacterium)
Genes are placed on KEGG's reference pathway by orthology. The organism may not use every step.
Class: Metabolism > Amino acid metabolism

Serine is derived from 3-phospho-D-glycerate, an intermediate of glycolysis, and glycine is derived from serine. Threonine is an essential amino acid, which animals cannot synthesize. In bacteria and plants, threonine is derived from aspartate.

Glycine cleavage system (module M00621, complete in this genome):
Step 1: Glycine + Lipoylprotein <=> [Protein]-S8-aminomethyldihydrolipoyllysine + CO2 (R03425, EC 1.4.4.2). Catalysed by glycine cleavage system P protein (glycine dehydrogenase): FPSM_02287.
Step 2: [Protein]-S8-aminomethyldihydrolipoyllysine + Tetrahydrofolate <=> Dihydrolipoylprotein + 5,10-Methylenetetrahydrofolate + Ammonia (R04125, EC 2.1.2.10). Catalysed by glycine cleavage system T protein (aminomethyltransferase): FPSM_01542.
Step 3: Dihydrolipoylprotein => Lipoylprotein. Dihydrolipoylprotein + NAD+ <=> Lipoylprotein + NADH + H+ (R03815, EC 1.8.1.4). Catalysed by dihydrolipoyl dehydrogenase: FPSM_01070, FPSM_01615.
Step 4: From the substrate of step 2: Glycine + Tetrahydrofolate => Ammonia + 5,10-Methylenetetrahydrofolate. Glycine + Tetrahydrofolate + NAD+ <=> 5,10-Methylenetetrahydrofolate + Ammonia + CO2 + NADH + H+ (R01221, EC 1.4.1.27). Catalysed by glycine cleavage system P protein (glycine dehydrogenase): FPSM_02287; dihydrolipoyl dehydrogenase: FPSM_01070, FPSM_01615; glycine cleavage system T protein (aminomethyltransferase): FPSM_01542; glycine cleavage system H protein: FPSM_00667.

Cysteine biosynthesis, homocysteine + serine => cysteine (module M00338, complete in this genome):
Step 1: L-Serine + L-Homocysteine => L-Cystathionine. L-Serine + L-Homocysteine <=> L-Cystathionine + H2O (R01290, EC 4.2.1.22). Catalysed by cystathionine beta-synthase: FPSM_01502, FPSM_02106.
Step 2: L-Cystathionine <=> L-Cysteine. L-Cystathionine + H2O <=> L-Cysteine + Ammonia + 2-Oxobutanoate (R01001, EC 4.4.1.1). Catalysed by cystathionine gamma-lyase: FPSM_00391.

Threonine biosynthesis, aspartate => homoserine => threonine (module M00018, partly present):
Step 1: L-Aspartate => 4-Phospho-L-aspartate. ATP + L-Aspartate <=> ADP + 4-Phospho-L-aspartate (R00480, EC 2.7.2.4). Catalysed by aspartate kinase: FPSM_00337; bifunctional aspartokinase / homoserine dehydrogenase 1: FPSM_00282.
Step 2: 4-Phospho-L-aspartate => L-Aspartate 4-semialdehyde. L-Aspartate 4-semialdehyde + Orthophosphate + NADP+ <=> 4-Phospho-L-aspartate + NADPH + H+ (R02291, EC 1.2.1.11). Catalysed by aspartate-semialdehyde dehydrogenase: FPSM_01813.
Step 3: L-Aspartate 4-semialdehyde <=> L-Homoserine. L-Homoserine + NAD+ <=> L-Aspartate 4-semialdehyde + NADH + H+ (R01773, EC 1.1.1.3). Catalysed by bifunctional aspartokinase / homoserine dehydrogenase 1: FPSM_00282. Alternatively: L-Homoserine + NADP+ <=> L-Aspartate 4-semialdehyde + NADPH + H+ (R01775, EC 1.1.1.3). Catalysed by bifunctional aspartokinase / homoserine dehydrogenase 1: FPSM_00282.
Step 4: L-Homoserine => O-Phospho-L-homoserine. Reaction R01771. No gene is listed for this step.
Step 5: O-Phospho-L-homoserine => L-Threonine. Reaction R01466. No gene is listed for this step.

Serine biosynthesis, glycerate-3P => serine (module M00020, partly present):
Step 1: 3-Phospho-D-glycerate <=> 3-Phosphonooxypyruvate. 3-Phospho-D-glycerate + NAD+ <=> 3-Phosphonooxypyruvate + NADH + H+ (R01513, EC 1.1.1.95). Catalysed by D-3-phosphoglycerate dehydrogenase / 2-oxoglutarate reductase: FPSM_00067, FPSM_01685.
Step 2: 3-Phosphonooxypyruvate <=> O-Phospho-L-serine. O-Phospho-L-serine + 2-Oxoglutarate <=> 3-Phosphonooxypyruvate + L-Glutamate (R04173, EC 2.6.1.52). Catalysed by phosphoserine aminotransferase: FPSM_01684.
Step 3: O-Phospho-L-serine => L-Serine. Reaction R00582. No gene is listed for this step.

Further reactions:
- Glycine <=> L-Serine. 5,10-Methylenetetrahydrofolate + Glycine + H2O <=> Tetrahydrofolate + L-Serine (R00945, EC 2.1.2.1). Catalysed by glycine hydroxymethyltransferase: FPSM_01641.
- L-Serine => Pyruvate. L-Serine <=> Pyruvate + Ammonia (R00220, EC 4.3.1.17, 4.3.1.19). Catalysed by L-serine dehydratase: FPSM_01488; threonine dehydratase: FPSM_00488.
- L-Threonine <=> Glycine. L-Threonine <=> Glycine + Acetaldehyde (R00751, EC 4.1.2.48). Catalysed by threonine aldolase: FPSM_01499.
- Glycine <=> L-2-Amino-3-oxobutanoic acid. Acetyl-CoA + Glycine <=> CoA + L-2-Amino-3-oxobutanoic acid (R00371, EC 2.3.1.29). Catalysed by glycine C-acetyltransferase: FPSM_00174, FPSM_00999.
- Glycine <=> L-Allothreonine. L-Allothreonine <=> Glycine + Acetaldehyde (R06171, EC 4.1.2.48). Catalysed by threonine aldolase: FPSM_01499.
- L-Threonine => 2-Oxobutanoate. L-Threonine <=> 2-Oxobutanoate + Ammonia (R00996, EC 4.3.1.19). Catalysed by threonine dehydratase: FPSM_00488.
- L-Serine => L-Cysteine. L-Serine + Hydrogen sulfide <=> L-Cysteine + H2O (R00891, EC 4.2.1.22). Catalysed by cystathionine beta-synthase: FPSM_01502, FPSM_02106.
- L-Serine => Phosphatidylserine. CDP-diacylglycerol + L-Serine <=> CMP + Phosphatidylserine (R01800, EC 2.7.8.8). Catalysed by CDP-diacylglycerol---serine O-phosphatidyltransferase: FPSM_02150.
- L-Serine => L-Tryptophan. L-Serine + Indoleglycerol phosphate <=> L-Tryptophan + D-Glyceraldehyde 3-phosphate + H2O (R02722, EC 4.2.1.20). Catalysed by tryptophan synthase alpha chain: FPSM_01832; tryptophan synthase beta chain: FPSM_01830.
- 2-Phospho-D-glycerate <=> 3-Phospho-D-glycerate (R01518, EC 5.4.2.12). Catalysed by 2,3-bisphosphoglycerate-independent phosphoglycerate mutase: FPSM_00651.

Compounds on the reference map, across all species:
CO2; Ammonia; Pyruvate; Glycine; Glyoxylate; L-Aspartate; L-Serine; L-Tryptophan; L-Cysteine; Tetrahydrofolate; 2-Oxobutanoate; Choline; 5,10-Methylenetetrahydrofolate; Hydroxypyruvate; L-Threonine; 3-Phospho-D-glycerate; Sarcosine; D-Glycerate; L-Homoserine; Creatine; 5-Aminolevulinate; L-Aspartate 4-semialdehyde; Methylglyoxal; Betaine aldehyde; Guanidinoacetate; 2-Phospho-D-glycerate; Betaine; D-Serine; 1,3-Diaminopropane; O-Phospho-L-serine; N,N-Dimethylglycine; O-Phospho-L-homoserine; [Protein]-S8-aminomethyldihydrolipoyllysine; Aminoacetone; Lipoylprotein; L-Cystathionine; Phosphatidylserine; Dihydrolipoylprotein; 4-Phospho-L-aspartate; (R)-1-Aminopropan-2-ol; 3-Phosphonooxypyruvate; L-2,4-Diaminobutanoate; L-2-Amino-3-oxobutanoic acid; L-Allothreonine; Ectoine; N(gamma)-Acetyldiaminobutyrate; 5-Hydroxyectoine; N(alpha)-Acetyl-L-2,4-diaminobutyrate; (2S,3S)-2-Acetamido-3-hydroxy-4-aminobutyrate; 4-Amino-L-allothreonine

Modules complete in this genome:
- Cysteine biosynthesis, homocysteine + serine => cysteine (M00338)
- Glycine cleavage system (M00621)

Related pathways:
- Glycolysis / Gluconeogenesis; Citrate cycle (TCA cycle); Purine metabolism; Alanine, aspartate and glutamate metabolism; Cysteine and methionine metabolism; Valine, leucine and isoleucine biosynthesis; Lysine biosynthesis; Arginine and proline metabolism; Cyanoamino acid metabolism; D-Amino acid metabolism; Glycerophospholipid metabolism; Pyruvate metabolism; Glyoxylate and dicarboxylate metabolism; Propanoate metabolism; Methane metabolism; Porphyrin metabolism; Sulfur metabolism
